Organism: Pseudarthrobacter equi. Proteins placed by automatic annotation (unreviewed entries).

Sub-pathway: N-formimidoyl-L-glutamate from L-histidine
Step 1 of 3: histidine ammonia-lyase (EC 4.3.1.3). Genes: SAMN04489743_0858 (A0A1H1V271)
  L-histidine = trans-urocanate + NH4(+) [RHEA:21232]
Step 2 of 3: urocanate hydratase (EC 4.2.1.49). Genes: hutU (SAMN04489743_0857, A0A1H1V2Q8)
  4-imidazolone-5-propanoate = trans-urocanate + H2O [RHEA:13101]
Step 3 of 3: imidazolonepropionase (EC 3.5.2.7). Genes: SAMN04489743_1677 (A0A1H1XKB0)
  4-imidazolone-5-propanoate + H2O = N-formimidoyl-L-glutamate [RHEA:23660]

Sub-pathway: L-glutamate from N-formimidoyl-L-glutamate (hydrolase route)
Step 1 of 1: formimidoylglutamase (EC 3.5.3.8). Genes: hutG (SAMN04489743_0868, A0A1H1V2X5)
  N-formimidoyl-L-glutamate + H2O = formamide + L-glutamate [RHEA:22492]

Pathway: L-histidine degradation into L-glutamate (amino-acid degradation) in Pseudarthrobacter equi.
